Organism: Asanoa ishikariensis. Proteins placed by automatic annotation (unreviewed entries).

Sub-pathway: L-serine from 3-phospho-D-glycerate
Step 1 of 3: phosphoglycerate dehydrogenase (EC 1.1.1.95); 2-oxoglutarate reductase (EC 1.1.1.399). Genes: SAMN05421684_3826 (A0A1H3RI36)
  (2R)-3-phosphoglycerate + NAD(+) = 3-phosphooxypyruvate + NADH + H(+) [RHEA:12641]
  (R)-2-hydroxyglutarate + NAD(+) = 2-oxoglutarate + NADH + H(+) [RHEA:49612]
Step 2 of 3: phosphoserine transaminase (EC 2.6.1.52). Genes: SAMN05421684_0778 (A0A1H3LJT9)
  O-phospho-L-serine + 2-oxoglutarate = 3-phosphooxypyruvate + L-glutamate [RHEA:14329]
  4-(phosphooxy)-L-threonine + 2-oxoglutarate = (R)-3-hydroxy-2-oxo-4-phosphooxybutanoate + L-glutamate [RHEA:16573]

Pathway: L-serine biosynthesis (amino-acid biosynthesis) in Asanoa ishikariensis.
